Organism: Confluentibacter flavum. Proteins placed by automatic annotation (unreviewed entries).

Other members. Genes: CSW08_06675 (A0A2N3HLA0)

Pathway: UDP-alpha-D-xylose biosynthesis (nucleotide-sugar biosynthesis) in Confluentibacter flavum.
